One subsystem of Path2Models BMID000000142062, a genome-scale metabolic model of Xanthomonas axonopodis Xac29-1: 26 reactions and 23 genes.
The model assigns no subsystems; reactions are grouped by the KEGG pathway of their KEGG reaction, so a group may be only a fragment of its pathway. Arrows are two-way because the pipeline did not curate directions.

- H2O + L-glutamine zwitterion + 5-phosphoribosyl diphosphate <-> diphosphate(3-) + 5-phosphonato-D-ribosylaminium(1-) + L-glutamate in the intracellular. 5-phosphoribosylamine:diphosphate phospho-alpha-D-ribosyltransferase (glutamate-amidating) (EC 2.4.2.14), encoded by XAC29_05220.
- H2O + 2 ATP + L-glutamine zwitterion + bicarbonate <-> 2 H(+) + carbamoyl phosphate(2-) + 2 ADP + L-glutamate + phosphate in the intracellular. hydrogen-carbonate:L-glutamine amido-ligase (ADP-forming, carbamate-phosphorylating) (EC 6.3.5.5), encoded by XAC29_09380 or XAC29_09390.
- H(+) + N-carbamoyl-L-aspartate(2-) + phosphate <-> carbamoyl phosphate(2-) + L-aspartate(1-) in the intracellular. carbamoyl-phosphate:L-aspartate carbamoyltransferase (EC 2.1.3.2), encoded by XAC29_14825.
- H(+) + IMP(2-) + L-aspartate(1-) + GTP <-> 2 H(+) + GDP(2-) + N(6)-(1,2-dicarboxylatoethyl)-AMP(4-) + phosphate in the intracellular. IMP:L-aspartate ligase (GDP-forming) (EC 6.3.4.4), encoded by XAC29_05820.
- AMP + fumarate(2-) <-> N(6)-(1,2-dicarboxylatoethyl)-AMP(4-) in the intracellular. N6-(1,2-dicarboxyethyl)AMP AMP-lyase (fumarate-forming) (EC 4.3.2.2), encoded by XAC29_07765.
- H2O + ATP + L-glutamine zwitterion + L-aspartate(1-) <-> H(+) + diphosphate(3-) + AMP + L-asparagine zwitterion + L-glutamate in the intracellular. L-aspartate:L-glutamine amido-ligase (AMP-forming) (EC 6.3.5.4), encoded by XAC29_00255 or XAC29_00300 or XAC29_07235 or XAC29_07445 or XAC29_04740 or XAC29_00165 or XAC29_00170.
- NH4(+) + L-aspartate(1-) <-> L-asparagine zwitterion + H2O in the intracellular. L-Asparagine amidohydrolase (EC 3.5.1.1, 3.5.1.38, 3.5.5.4), encoded by XAC29_04740 or XAC29_00255 or XAC29_00300 or XAC29_07235 or XAC29_07445.
- H(+) + diphosphate(3-) + AMP + L-asparagine zwitterion <-> NH4(+) + ATP + L-aspartate(1-) in the intracellular. L-aspartate:ammonia ligase (AMP-forming) (EC 6.3.1.1, 6.3.5.4), encoded by XAC29_00255 or XAC29_00300 or XAC29_04740 or XAC29_07235 or XAC29_07445.
- H(+) + diphosphate(3-) + AMP + (N(omega)-L-arginino)succinate(1-) <-> L-citrulline zwitterion + ATP + L-aspartate(1-) in the intracellular. L-Citrulline:L-aspartate ligase (AMP-forming) (EC 6.3.4.5), encoded by XAC29_11915.
- pyruvate + L-aspartate(1-) <-> L-alanine zwitterion + oxaloacetate in the intracellular. L-alanine:oxaloacetate aminotransferase (EC 2.6.1.12), encoded by XAC29_17795.
- pyruvate + L-glutamate <-> 2-oxoglutarate + L-alanine zwitterion in the intracellular. L-Alanine:2-oxoglutarate aminotransferase (EC 2.6.1.2), encoded by XAC29_17795.
- H(+) + 2-oxoglutarate + L-glutamine zwitterion + NADPH <-> NADP(+) + 2 L-glutamate in the intracellular. L-Glutamate:NADP+ oxidoreductase (transaminating) (EC 1.4.1.13), encoded by XAC29_00165 or XAC29_00170 or XAC29_00255 or XAC29_00300 or XAC29_07235 or XAC29_07445.
- H(+) + NADH(2-) + 2-oxoglutarate + L-glutamine zwitterion <-> NAD(+) + 2 L-glutamate in the intracellular. L-glutamate:NAD+ oxidoreductase (transaminating) (EC 1.4.1.14), encoded by XAC29_00165 or XAC29_00170 or XAC29_00255 or XAC29_00300 or XAC29_07235 or XAC29_07445.
- H(+) + L-glutamine zwitterion + ADP + phosphate <-> NH4(+) + ATP + L-glutamate in the intracellular. L-Glutamate:ammonia ligase (ADP-forming) (EC 6.3.1.2), encoded by XAC29_01055 or XAC29_12570 or XAC29_12580.
- 2 H2O + (S)-1-pyrroline-5-carboxylate + NAD(+) <-> H(+) + NADH(2-) + L-glutamate in the intracellular. (S)-1-pyrroline-5-carboxylate:NAD+ oxidoreductase (EC 1.5.1.-, 1.5.1.12), encoded by XAC29_19765.
- 2 H2O + (S)-1-pyrroline-5-carboxylate + NADP(+) <-> H(+) + NADPH + L-glutamate in the intracellular. (S)-1-pyrroline-5-carboxylate:NADP+ oxidoreductase (EC 1.5.1.12), encoded by XAC29_19765.
- L-glutamine zwitterion + beta-D-fructofuranose 6-phosphate(2-) <-> 2-ammonio-2-deoxy-D-glucopyranose 6-phosphate(1-) + L-glutamate in the intracellular. L-glutamine:D-fructose-6-phosphate isomerase (deaminating) (EC 2.6.1.16), encoded by XAC29_03630 or XAC29_18520.
- H2O + L-glutamine zwitterion <-> NH4(+) + L-glutamate in the intracellular. L-Glutamine amidohydrolase (EC 1.4.1.13, 1.4.7.1, 3.5.1.2, 3.5.1.38, 4.3.3.6, 6.3.5.4, 6.3.5.5), encoded by XAC29_01055 or XAC29_12570 or XAC29_12580.
- H2O + NAD(+) + L-glutamate <-> H(+) + NADH(2-) + NH4(+) + 2-oxoglutarate in the intracellular. L-glutamate:NAD+ oxidoreductase (deaminating) (EC 1.4.1.2, 1.4.1.3, 1.4.1.4), encoded by XAC29_00165 or XAC29_00170.
- H2O + NADP(+) + L-glutamate <-> H(+) + NH4(+) + 2-oxoglutarate + NADPH in the intracellular. L-Glutamate:NADP+ oxidoreductase (deaminating) (EC 1.4.1.13, 1.4.1.2, 1.4.1.3, 1.4.1.4), encoded by XAC29_00165 or XAC29_00170.
- oxaloacetate + L-glutamate <-> 2-oxoglutarate + L-aspartate(1-) in the intracellular. L-Aspartate:2-oxoglutarate aminotransferase (EC 2.6.1.1), encoded by XAC29_17795.
- H2O + L-alanine zwitterion + NAD(+) <-> H(+) + NADH(2-) + NH4(+) + pyruvate in the intracellular. L-Alanine:NAD+ oxidoreductase (deaminating) (EC 1.4.1.1), encoded by XAC29_17795.
- 2 H(+) + NADH(2-) + succinate(2-) <-> 4-oxobutanoate + H2O + NAD(+) in the intracellular. Succinate-semialdehyde:NAD+ oxidoreductase (EC 1.2.1.16, 1.2.1.24), encoded by XAC29_12525.
- 2 H(+) + succinate(2-) + NADPH <-> 4-oxobutanoate + H2O + NADP(+) in the intracellular. Succinate-semialdehyde:NADP+ oxidoreductase (EC 1.2.1.16, 1.2.1.79), encoded by XAC29_12525.
- pyruvate + glycine <-> L-alanine zwitterion + glyoxylate in the intracellular. L-Alanine:glyoxylate aminotransferase (EC 2.6.1.44), encoded by XAC29_17795.
- L-argininium(1+) + fumarate(2-) <-> (N(omega)-L-arginino)succinate(1-) in the intracellular. 2-(Nomega-L-arginino)succinate arginine-lyase (fumarate-forming) (EC 4.3.2.1), encoded by XAC29_11885.

Subsystem: Alanine, aspartate and glutamate metabolism